Chchd2l3
Organism: Rattus norvegicus (translated from human by orthology)
Evidence: text mining, prediction, high-throughput screens or automatic expansion of pathway diagrams; not curated as such by hand
Identifier: Q5BJB3

Text-mined or predicted regulation:
E2f4 regulates transcription of Chchd2l3 [HTRIdb, PAZAR, DoRothEA confidence D; PMID 17531812]
Transcription factors without a cited paper, each regulates transcription of Chchd2l3: A0A8I5ZMQ8 [ENCODE-distal]; A6JL60 [ENCODE-proximal]; Egr1, Esr1, Ets1, Foxa1, Hnf4a, Runx1 [PAZAR, DoRothEA confidence D]; Elf5 [JASPAR, ReMap, DoRothEA confidence C]; Fos [HOCOMOCO, PAZAR, DoRothEA confidence C]; Tal1 [ENCODE-proximal, PAZAR, DoRothEA confidence D]